11 > 3 > 1 > 1 > 6 > 3
Solanum tuberosum, MapMan bin assignment (Mercator4 v7, UniTato)

Identifier: 11.3.1.1.6.3
Parent bin: 11 > 3 > 1 > 1 > 6

Genes assigned to this bin (1):
- Soltu.DM.02G029850
